Phenylalanine, tyrosine and tryptophan biosynthesis - Sinomonas atrocyanea
KEGG pathway satk00400
Organism: Sinomonas atrocyanea (Prokaryotes > Bacteria > Actinomycetota > Sinomonas)
Derived from the reference map by orthology, which does not show that the pathway is active here.
Class: Metabolism > Amino acid metabolism

Shikimate pathway, phosphoenolpyruvate + erythrose-4P => chorismate (module M00022, partly present):
(1) Phosphoenolpyruvate + D-Erythrose 4-phosphate => 2-Dehydro-3-deoxy-D-arabino-heptonate 7-phosphate. Phosphoenolpyruvate + D-Erythrose 4-phosphate + H2O <=> 2-Dehydro-3-deoxy-D-arabino-heptonate 7-phosphate + Orthophosphate (R01826, EC 2.5.1.54). Catalysed by 3-deoxy-7-phosphoheptulonate synthase: SA2016_1795, SA2016_3259.
(2) 2-Dehydro-3-deoxy-D-arabino-heptonate 7-phosphate => 3-Dehydroquinate. 2-Dehydro-3-deoxy-D-arabino-heptonate 7-phosphate <=> 3-Dehydroquinate + Orthophosphate (R03083, EC 4.2.3.4). Catalysed by 3-dehydroquinate synthase: SA2016_2152.
(3) 3-Dehydroquinate <=> 3-Dehydroshikimate. 3-Dehydroquinate <=> 3-Dehydroshikimate + H2O (R03084, EC 4.2.1.10). Catalysed by 3-dehydroquinate dehydratase II: SA2016_3310.
(4) 3-Dehydroshikimate <=> Shikimate. Shikimate + NADP+ <=> 3-Dehydroshikimate + NADPH + H+ (R02413, EC 1.1.1.25). Catalysed by shikimate dehydrogenase: SA2016_2802.
(5) Shikimate => Shikimate 3-phosphate. Reaction R02412. No gene is listed for this step.
(6) Shikimate 3-phosphate <=> 5-O-(1-Carboxyvinyl)-3-phosphoshikimate. Phosphoenolpyruvate + Shikimate 3-phosphate <=> Orthophosphate + 5-O-(1-Carboxyvinyl)-3-phosphoshikimate (R03460, EC 2.5.1.19). Catalysed by 3-phosphoshikimate 1-carboxyvinyltransferase: SA2016_2572.
(7) 5-O-(1-Carboxyvinyl)-3-phosphoshikimate => Chorismate. 5-O-(1-Carboxyvinyl)-3-phosphoshikimate <=> Chorismate + Orthophosphate (R01714, EC 4.2.3.5). Catalysed by chorismate synthase: SA2016_2154.

Tryptophan biosynthesis, chorismate => tryptophan (module M00023, partly present):
(1) Chorismate => Anthranilate. Chorismate + Ammonia <=> Anthranilate + Pyruvate + H2O (R00985, EC 4.1.3.27). Catalysed by anthranilate synthase component I: SA2016_1922. Alternatively: Chorismate + L-Glutamine <=> Anthranilate + Pyruvate + L-Glutamate (R00986, EC 4.1.3.27). Catalysed by anthranilate synthase component I: SA2016_1922.
(2) Anthranilate <=> N-(5-Phospho-D-ribosyl)anthranilate. N-(5-Phospho-D-ribosyl)anthranilate + Diphosphate <=> Anthranilate + 5-Phospho-alpha-D-ribose 1-diphosphate (R01073, EC 2.4.2.18). Catalysed by anthranilate phosphoribosyltransferase: SA2016_2074.
(3) N-(5-Phospho-D-ribosyl)anthranilate <=> 1-(2-Carboxyphenylamino)-1-deoxy-D-ribulose 5-phosphate (R03509, EC 5.3.1.24). Catalysed by phosphoribosylanthranilate isomerase: SA2016_0194; phosphoribosyl isomerase A: SA2016_1703.
(4) 1-(2-Carboxyphenylamino)-1-deoxy-D-ribulose 5-phosphate <=> Indoleglycerol phosphate. 1-(2-Carboxyphenylamino)-1-deoxy-D-ribulose 5-phosphate <=> Indoleglycerol phosphate + CO2 + H2O (R03508, EC 4.1.1.48). Catalysed by indole-3-glycerol phosphate synthase: SA2016_1925.
(5) Indoleglycerol phosphate <=> L-Tryptophan. L-Serine + Indoleglycerol phosphate <=> L-Tryptophan + D-Glyceraldehyde 3-phosphate + H2O (R02722, EC 4.2.1.20). Catalysed by tryptophan synthase alpha chain: SA2016_1927; tryptophan synthase beta chain: SA2016_1926.

Phenylalanine biosynthesis, chorismate => phenylpyruvate => phenylalanine (module M00024, partly present):
(1) Chorismate <=> Prephenate (R01715, EC 5.4.99.5). Catalysed by chorismate mutase: SA2016_2645.
(2) Prephenate => Phenylpyruvate. Prephenate <=> Phenylpyruvate + H2O + CO2 (R01373, EC 4.2.1.51). Catalysed by prephenate dehydratase: SA2016_0259, SA2016_2704.
(3) Phenylpyruvate <=> L-Phenylalanine. L-Phenylalanine + 2-Oxoglutarate <=> Phenylpyruvate + L-Glutamate (R00694, EC 2.6.1.1, 2.6.1.9). Catalysed by aspartate aminotransferase: SA2016_2108, SA2016_3048; histidinol-phosphate aminotransferase: SA2016_1699, SA2016_3719.

Tyrosine biosynthesis, chorismate => HPP => tyrosine (module M00025, partly present):
(1) Chorismate <=> Prephenate. Reaction R01715 (SA2016_2645), as in step 1 of module M00024.
(2) Prephenate <=> 3-(4-Hydroxyphenyl)pyruvate. Prephenate + NAD+ <=> 3-(4-Hydroxyphenyl)pyruvate + CO2 + NADH + H+ (R01728, EC 1.3.1.12). Catalysed by prephenate dehydrogenase: SA2016_1775.
(3) 3-(4-Hydroxyphenyl)pyruvate <=> L-Tyrosine. L-Tyrosine + 2-Oxoglutarate <=> 3-(4-Hydroxyphenyl)pyruvate + L-Glutamate (R00734, EC 2.6.1.1, 2.6.1.9). Catalysed by aspartate aminotransferase: SA2016_2108, SA2016_3048; histidinol-phosphate aminotransferase: SA2016_1699, SA2016_3719.

Further reactions:
* L-Arogenate => L-Phenylalanine. L-Arogenate <=> L-Phenylalanine + H2O + CO2 (R00691, EC 4.2.1.51). Catalysed by prephenate dehydratase: SA2016_0259, SA2016_2704.
* 3-Dehydroshikimate => 3,4-Dihydroxybenzoate. 3-Dehydroshikimate <=> 3,4-Dihydroxybenzoate + H2O (R01627, EC 4.2.1.118). Catalysed by 3-dehydroshikimate dehydratase: SA2016_3942.
* Shikimate <=> 3-Dehydroshikimate. Shikimate + NAD+ <=> 3-Dehydroshikimate + NADH + H+ (R06847, EC 1.1.1.24). Catalysed by quinate/shikimate dehydrogenase (NAD+): SA2016_3914, SA2016_3943.
* Indoleglycerol phosphate <=> Indole. Indoleglycerol phosphate <=> Indole + D-Glyceraldehyde 3-phosphate (R02340, EC 4.2.1.20). Catalysed by tryptophan synthase alpha chain: SA2016_1927; tryptophan synthase beta chain: SA2016_1926.
* Indole => L-Tryptophan. L-Serine + Indole <=> L-Tryptophan + H2O (R00674, EC 4.2.1.20). Catalysed by tryptophan synthase alpha chain: SA2016_1927; tryptophan synthase beta chain: SA2016_1926.
* Quinate <=> 3-Dehydroquinate. Quinate + NAD+ <=> 3-Dehydroquinate + NADH + H+ (R01872, EC 1.1.1.24). Catalysed by quinate/shikimate dehydrogenase (NAD+): SA2016_3914, SA2016_3943.
